Pathway: Acarbose and validamycin biosynthesis - Stutzerimonas kunmingensis
KEGG pathway pkg00525
Organism: Stutzerimonas kunmingensis (Prokaryotes > Bacteria > other Gammaproteobacteria > Stutzerimonas)
Genes are placed on KEGG's reference pathway by orthology. The organism may not use every step.
Class: Metabolism > Biosynthesis of other secondary metabolites

[Reactions]
D-Glucose 1-phosphate => dTDP-glucose. dTTP + D-Glucose 1-phosphate <=> Diphosphate + dTDP-glucose (R02328, EC 2.7.7.24). Catalysed by glucose-1-phosphate thymidylyltransferase: rfbA (LW136_22005).
dTDP-glucose => dTDP-4-oxo-6-deoxy-D-glucose. dTDP-glucose <=> dTDP-4-oxo-6-deoxy-D-glucose + H2O (R06513, EC 4.2.1.46). Catalysed by dTDP-glucose 4,6-dehydratase: rfbB (LW136_22000).
